A KEGG organism pathway
Organism: Mycobacterium tuberculosis H37Rv (Prokaryotes > Bacteria > Actinomycetota > Mycobacterium)
Derived from the reference map by orthology, which does not show that the pathway is active here.

Reaction sequence 1:
(1) L-Glutamyl-tRNA(Glu) => (S)-4-Amino-5-oxopentanoate. L-Glutamyl-tRNA(Glu) + NADPH + H+ <=> (S)-4-Amino-5-oxopentanoate + tRNA(Glu) + NADP+ (R04109, EC 1.2.1.70). Catalysed by glutamyl-tRNA reductase: RVBD_0509.
(2) (S)-4-Amino-5-oxopentanoate => 5-Aminolevulinate. 5-Aminolevulinate <=> (S)-4-Amino-5-oxopentanoate (R02272, EC 5.4.3.8). Catalysed by glutamate-1-semialdehyde 2,1-aminomutase: RVBD_0524.
(3) 5-Aminolevulinate => Porphobilinogen. 2 5-Aminolevulinate <=> Porphobilinogen + 2 H2O (R00036, EC 4.2.1.24). Catalysed by porphobilinogen synthase: RVBD_0512.
(4) Porphobilinogen => Hydroxymethylbilane. 4 Porphobilinogen + H2O <=> Hydroxymethylbilane + 4 Ammonia (R00084, EC 2.5.1.61). Catalysed by hydroxymethylbilane synthase: RVBD_0510.
(5) Hydroxymethylbilane => Uroporphyrinogen III. Hydroxymethylbilane <=> Uroporphyrinogen III + H2O (R03165, EC 4.2.1.75). Catalysed by uroporphyrinogen-III synthase: RVBD_0260c; uroporphyrinogen III methyltransferase / synthase: RVBD_0511.
(6) Uroporphyrinogen III => Coproporphyrinogen III. Uroporphyrinogen III <=> Coproporphyrinogen III + 4 CO2 (R03197, EC 4.1.1.37). Catalysed by uroporphyrinogen decarboxylase: RVBD_2678c.
(7) Coproporphyrinogen III => Coproporphyrin III. Coproporphyrinogen III + 3 Oxygen <=> Coproporphyrin III + 3 Hydrogen peroxide (R04178, EC 1.3.3.15). Catalysed by protoporphyrinogen/coproporphyrinogen III oxidase: RVBD_2677c.
(8) Coproporphyrin III => Fe-coproporphyrin III. Fe-coproporphyrin III + 2 H+ <=> Coproporphyrin III + Fe2+ (R11329, EC 4.99.1.9). Catalysed by protoporphyrin/coproporphyrin ferrochelatase: RVBD_1485.
(9) Fe-coproporphyrin III => Heme. Fe-coproporphyrin III + 2 Hydrogen peroxide <=> Heme + 2 CO2 + 4 H2O (R11522, EC 1.3.98.5). Catalysed by hydrogen peroxide-dependent heme synthase: RVBD_2676c.

Reaction sequence 2:
(1) L-Glutamyl-tRNA(Glu) => (S)-4-Amino-5-oxopentanoate. Reaction R04109 (RVBD_0509), as in step 1 of reaction sequence 1.
(2) (S)-4-Amino-5-oxopentanoate => 5-Aminolevulinate. Reaction R02272 (RVBD_0524), as in step 2 of reaction sequence 1.
(3) 5-Aminolevulinate => Porphobilinogen. Reaction R00036 (RVBD_0512), as in step 3 of reaction sequence 1.
(4) Porphobilinogen => Hydroxymethylbilane. Reaction R00084 (RVBD_0510), as in step 4 of reaction sequence 1.
(5) Hydroxymethylbilane => Uroporphyrinogen III. Reaction R03165 (RVBD_0260c, RVBD_0511), as in step 5 of reaction sequence 1.
(6) Uroporphyrinogen III => Precorrin 2. 2 S-Adenosyl-L-methionine + Uroporphyrinogen III <=> 2 S-Adenosyl-L-homocysteine + Precorrin 2 (R03194, EC 2.1.1.107). Catalysed by uroporphyrin-III C-methyltransferase / precorrin-2 dehydrogenase / sirohydrochlorin ferrochelatase: RVBD_2847c; uroporphyrinogen III methyltransferase / synthase: RVBD_0511.
(7) Precorrin 2 => Sirohydrochlorin. Precorrin 2 + NAD+ <=> Sirohydrochlorin + NADH + H+ (R03947, EC 1.3.1.76). Catalysed by uroporphyrin-III C-methyltransferase / precorrin-2 dehydrogenase / sirohydrochlorin ferrochelatase: RVBD_2847c.
(8) Sirohydrochlorin => Siroheme. Siroheme + 2 H+ <=> Fe2+ + Sirohydrochlorin (R02864, EC 4.99.1.4). Catalysed by uroporphyrin-III C-methyltransferase / precorrin-2 dehydrogenase / sirohydrochlorin ferrochelatase: RVBD_2847c.

Reaction sequence 3 (genes listed for only part of it):
(1) L-Glutamate => L-Glutamyl-tRNA(Glu). tRNA(Glu) + L-Glutamate + ATP <=> L-Glutamyl-tRNA(Glu) + Diphosphate + AMP (R05578, EC 6.1.1.17). Catalysed by glutamyl-tRNA synthetase: RVBD_2992c.
(2) L-Glutamyl-tRNA(Glu) => (S)-4-Amino-5-oxopentanoate. Reaction R04109 (RVBD_0509), as in step 1 of reaction sequence 1.
(3) (S)-4-Amino-5-oxopentanoate => 5-Aminolevulinate. Reaction R02272 (RVBD_0524), as in step 2 of reaction sequence 1.
(4) 5-Aminolevulinate => Porphobilinogen. Reaction R00036 (RVBD_0512), as in step 3 of reaction sequence 1.
(5) Porphobilinogen => Hydroxymethylbilane. Reaction R00084 (RVBD_0510), as in step 4 of reaction sequence 1.
(6) Hydroxymethylbilane => Uroporphyrinogen III. Reaction R03165 (RVBD_0260c, RVBD_0511), as in step 5 of reaction sequence 1.
(7) Uroporphyrinogen III => Coproporphyrinogen III. Reaction R03197 (RVBD_2678c), as in step 6 of reaction sequence 1.
(8) Coproporphyrinogen III => Protoporphyrinogen IX. Reaction R03220 or R06895. No gene is listed for this step.
(9) Protoporphyrinogen IX => Protoporphyrin. Protoporphyrinogen IX + 3 Oxygen <=> Protoporphyrin + 3 Hydrogen peroxide (R03222, EC 1.3.3.4). Catalysed by protoporphyrinogen/coproporphyrinogen III oxidase: RVBD_2677c.
(10) Protoporphyrin => Heme. Protoporphyrin + Fe2+ <=> Heme + 2 H+ (R00310, EC 4.98.1.1). Catalysed by protoporphyrin/coproporphyrin ferrochelatase: RVBD_1485.

Further reactions:
  Uroporphyrinogen I => Coproporphyrinogen I. Uroporphyrinogen I <=> Coproporphyrinogen I + 4 CO2 (R04972, EC 4.1.1.37). Catalysed by uroporphyrinogen decarboxylase: RVBD_2678c.
  Heme => Heme O. Heme + H2O + trans,trans-Farnesyl diphosphate <=> Heme O + Diphosphate (R07411, EC 2.5.1.141). Catalysed by heme o synthase: RVBD_1451.

This pathway is Porphyrin metabolism - Mycobacterium tuberculosis H37Rv.
KEGG pathway mtv00860
Class: Metabolism > Metabolism of cofactors and vitamins

Modules complete in this genome:
  Cobalamin biosynthesis, cobyrinate a,c-diamide => cobalamin (M00122)
  Siroheme biosynthesis, glutamyl-tRNA => siroheme (M00846)
  Heme biosynthesis, bacteria, glutamyl-tRNA => coproporphyrin III => heme (M00926)
